CDP-diacylglycerol biosynthesis in Thermothelomyces thermophilus ATCC 42464

Class: Phospholipid metabolism. Proteins placed by automatic annotation (unreviewed entries).

Sub-pathway: CDP-diacylglycerol from sn-glycerol 3-phosphate
Step 3 of 3: phosphatidate cytidylyltransferase (EC 2.7.7.41). Genes: MYCTH_2134429 (G2QDY7)
  a 1,2-diacyl-sn-glycero-3-phosphate + CTP + H(+) = a CDP-1,2-diacyl-sn-glycerol + diphosphate [RHEA:16229]

Not placed at a step:
Other members. Genes: MYCTH_2310565 (G2QLP4)
